One subsystem of EMBL GEMs Chloroherpeton thalassium ATCC 35110, a genome-scale metabolic model of Chloroherpeton thalassium ATCC 35110: 29 reactions and 13 genes.
The model file names no subsystems; reactions are grouped by the subsystem or pathway that their identifiers have in BiGG, VMH, KEGG or MetaCyc, so a group may be only a fragment of its pathway.

reaction | equation | compartment | EC | gene rule | PMID
Acyl-CoA dehydrogenase (tetradecanoyl-CoA) | FAD + Tetradecanoyl-CoA (n-C14:0CoA) ⇌ FADH2 + Trans-Tetradec-2-enoyl-CoA | cytosol | 1.3.99.3 | - | -
3-cis-2-trans-enoyl-CoA isomerase | Tetradecenoyl-CoA (n-C14:1CoA) ⇌ Trans-Tetradec-2-enoyl-CoA | cytosol | 5.3.3.8 | WP_012500885.1 | -
3-cis-2-trans-enoyl-CoA isomerase | Hexadecenoyl-CoA (n-C16:1CoA) ⇌ Trans-Hexadec-2-enoyl-CoA | cytosol | 5.3.3.8 | WP_012500885.1 | -
3-cis-2-trans-enoyl-CoA isomerase | Octadecenoyl-CoA (n-C18:1CoA) ⇌ Trans-Octadec-2-enoyl-CoA | cytosol | 5.3.3.8 | WP_012500885.1 | -
3-hydroxyacyl-CoA dehydratase (3-hydroxyoctadecanoyl-CoA) | (S)-3-Hydroxyoctadecanoyl-CoA ⇌ H2O + Trans-Octadec-2-enoyl-CoA | cytosol | 4.2.1.134 | - | -
3-hydroxyacyl-CoA dehydratase (3-hydroxybutanoyl-CoA) | (S)-3-Hydroxybutanoyl-CoA ⇌ Crotonoyl-CoA + H2O | cytosol | 4.2.1.55 | - | -
3-hydroxyacyl-CoA dehydrogenase (acetoacetyl-CoA) | (S)-3-Hydroxybutanoyl-CoA + NAD+ → Acetoacetyl-CoA + H+ + NADH | cytosol | 1.1.1.35 | WP_012500885.1 | -
Acetyl-CoA C-acetyltransferase | 2 Acetyl-CoA ⇌ Acetoacetyl-CoA + CoA | cytosol | 2.3.1.9 | - | -
3-hydroxyacyl-CoA dehydrogenase (3-oxooctadecanoyl-CoA) | (S)-3-Hydroxyoctadecanoyl-CoA + NAD+ → 3-Oxooctadecanoyl-CoA + H+ + NADH | cytosol | 1.1.1.35 | WP_012500885.1 | -
Acetyl-CoA acyltransferase (hexadecanoyl-CoA), (r) | 3-Oxooctadecanoyl-CoA + CoA ⇌ Acetyl-CoA + Palmitoyl-CoA (n-C16:0CoA) | cytosol | - | - | -
Acetyl-CoA carboxylase | Acetyl-CoA + ATP + Bicarbonate → ADP + H+ + Malonyl-CoA + Phosphate | cytosol | 6.4.1.2 | (WP_012498731.1 and WP_012498733.1) or (WP_012499259.1 and WP_012499260.1 and WP_012499972.1 and WP_012500096.1) or (WP_012499259.1 and WP_012499972.1 and WP_012500096.1 and WP_012501169.1) | -
Malonyl-CoA-ACP transacylase | Acyl carrier protein + Malonyl-CoA ⇌ CoA + Malonyl-[acyl-carrier protein] | cytosol | 2.3.1.86 | WP_012499228.1 or (WP_012499228.1 and WP_012500103.1) | -
Beta-ketoacyl-ACP synthase | Acetyl-ACP + H+ + Malonyl-[acyl-carrier protein] → Acyl carrier protein + Acetoacetyl-ACP + CO2 | cytosol | 2.3.1.86 | WP_012499229.1 or WP_012500104.1 | -
Acetyl-CoA ACP transacylase | Acyl carrier protein + Acetyl-CoA ⇌ Acetyl-ACP + CoA | cytosol | 2.3.1.86 | WP_012499229.1 or WP_012500104.1 | -
Beta-ketoacyl-ACP synthase (2) | Acetyl-CoA + H+ + Malonyl-[acyl-carrier protein] → Acetoacetyl-ACP + CO2 + CoA | cytosol | 2.3.1.180 | WP_012499229.1 or WP_012500104.1 | -
3-hydroxy-myristoyl-ACP synthesis | Dodecanoyl-ACP (n-C12:0ACP) + 2 H+ + Malonyl-[acyl-carrier protein] + NADPH → (R)-3-Hydroxytetradecanoyl-[acyl-carrier protein] + Acyl carrier protein + CO2 + NADP+ | cytosol | - | WP_012499227.1 and WP_012500104.1 | -
Malonyl-ACP decarboxylase | H+ + Malonyl-[acyl-carrier protein] → Acetyl-ACP + CO2 | cytosol | 4.1.1.87 | WP_012499229.1 or WP_012500104.1 | -
3-hydroxyacyl-CoA dehydrogenase (3-oxohexanoyl-CoA) | 3-Oxohexanoyl-CoA + H+ + NADH ⇌ (S)-3-Hydroxyhexanoyl-CoA + NAD+ | cytosol | 1.1.1.35 | - | -
3-hydroxyacyl-CoA dehydrogenase (3-oxohexanoyl-CoA) | (S)-3-Hydroxyhexanoyl-CoA + NAD+ → 3-Oxohexanoyl-CoA + H+ + NADH | cytosol | 1.1.1.35 | WP_012500885.1 | -
3-hydroxyacyl-CoA dehydrogenase (3-oxooctanoyl-CoA) | 3-Oxooctanoyl-CoA + H+ + NADH ⇌ (S)-3-Hydroxyoctanoyl-CoA + NAD+ | cytosol | 1.1.1.35 | - | -
3-hydroxyacyl-CoA dehydrogenase (3-oxooctanoyl-CoA) | (S)-3-Hydroxyoctanoyl-CoA + NAD+ → 3-Oxooctanoyl-CoA + H+ + NADH | cytosol | 1.1.1.35 | WP_012500885.1 | -
3-hydroxyacyl-CoA dehydrogenase (3-oxodecanoyl-CoA) | 3-Oxodecanoyl-CoA + H+ + NADH ⇌ (S)-3-Hydroxydecanoyl-CoA + NAD+ | cytosol | 1.1.1.35 | - | -
3-hydroxyacyl-CoA dehydrogenase (3-oxodecanoyl-CoA) | (S)-3-Hydroxydecanoyl-CoA + NAD+ → 3-Oxodecanoyl-CoA + H+ + NADH | cytosol | 1.1.1.35 | WP_012500885.1 | -
3-hydroxyacyl-CoA dehydrogenase (3-oxododecanoyl-CoA) | 3-Oxododecanoyl-CoA + H+ + NADH ⇌ (S)-3-Hydroxydodecanoyl-CoA + NAD+ | cytosol | 1.1.1.35 | - | -
3-hydroxyacyl-CoA dehydrogenase (3-oxododecanoyl-CoA) | (S)-3-Hydroxydodecanoyl-CoA + NAD+ → 3-Oxododecanoyl-CoA + H+ + NADH | cytosol | 1.1.1.35 | WP_012500885.1 | -
3-hydroxyacyl-CoA dehydrogenase (3-oxotetradecanoyl-CoA) | 3-Oxotetradecanoyl-CoA + H+ + NADH ⇌ (S)-3-Hydroxytetradecanoyl-CoA + NAD+ | cytosol | 1.1.1.35 | - | -
3-hydroxyacyl-CoA dehydrogenase (3-oxotetradecanoyl-CoA) | (S)-3-Hydroxytetradecanoyl-CoA + NAD+ → 3-Oxotetradecanoyl-CoA + H+ + NADH | cytosol | 1.1.1.35 | WP_012500885.1 | -
3-hydroxyacyl-CoA dehydrogenase (3-oxohexadecanoyl-CoA) | 3-Oxohexadecanoyl-CoA + H+ + NADH ⇌ (S)-3-Hydroxyhexadecanoyl-CoA + NAD+ | cytosol | 1.1.1.35 | - | -
3-hydroxyacyl-CoA dehydrogenase (3-oxohexadecanoyl-CoA) | (S)-3-Hydroxyhexadecanoyl-CoA + NAD+ → 3-Oxohexadecanoyl-CoA + H+ + NADH | cytosol | 1.1.1.35 | WP_012500885.1 | -

Genes: WP_012498731.1, WP_012498733.1, WP_012499259.1, WP_012499260.1, WP_012499972.1, WP_012500096.1, WP_012501169.1, WP_012499229.1, WP_012500104.1, WP_012500885.1, WP_012499227.1, WP_012499228.1, WP_012500103.1

Subsystem: Membrane Lipid Metabolism